Organism: Streptomyces nanshensis. Proteins placed by automatic annotation (unreviewed entries).

Member: D-alanine--D-alanine ligase (EC 6.3.2.4). Genes: ddl (AN218_04325, A0A1E7LAI4), ddl (AN221_00550, A0A1E7M299)
  2 D-alanine + ATP = D-alanyl-D-alanine + ADP + phosphate + H(+) [RHEA:11224]
Member: UDP-N-acetylmuramate dehydrogenase (EC 1.3.1.98). Genes: murB (AN218_14990, A0A1E7L487), murB (AN221_44280, A0A1E7LF35)
  UDP-N-acetyl-alpha-D-muramate + NADP(+) = UDP-N-acetyl-3-O-(1-carboxyvinyl)-alpha-D-glucosamine + NADPH + H(+) [RHEA:12248]
Member: UDP-N-acetylmuramoyl-L-alanine--D-glutamate ligase (EC 6.3.2.9). Genes: murD (AN218_21445, A0A1E7L073), murD (AN221_27810, A0A1E7LM82)
  UDP-N-acetyl-alpha-D-muramoyl-L-alanine + D-glutamate + ATP = UDP-N-acetyl-alpha-D-muramoyl-L-alanyl-D-glutamate + ADP + phosphate + H(+) [RHEA:16429]
Member: UDP-N-acetylglucosamine 1-carboxyvinyltransferase (EC 2.5.1.7). Genes: murA (AN218_19620, A0A1E7L1D0), murA (AN221_15215, A0A1E7LV53)
  phosphoenolpyruvate + UDP-N-acetyl-alpha-D-glucosamine = UDP-N-acetyl-3-O-(1-carboxyvinyl)-alpha-D-glucosamine + phosphate [RHEA:18681]
Member: UDP-N-acetylmuramate--L-alanine ligase (EC 6.3.2.8). Genes: murC (AN218_30365, A0A1E7KRL2), murC (AN221_38070, A0A1E7LH98)
  UDP-N-acetyl-alpha-D-muramate + L-alanine + ATP = UDP-N-acetyl-alpha-D-muramoyl-L-alanine + ADP + phosphate + H(+) [RHEA:23372]
Member: UDP-N-acetylmuramoyl-L-alanyl-D-glutamate--2,6-diaminopimelate ligase (EC 6.3.2.13). Genes: murE (AN221_19945, A0A1E7LSQ2)
  UDP-N-acetyl-alpha-D-muramoyl-L-alanyl-D-glutamate + meso-2,6-diaminopimelate + ATP = UDP-N-acetyl-alpha-D-muramoyl-L-alanyl-gamma-D-glutamyl-meso-2,6-diaminopimelate + ADP + phosphate + H(+) [RHEA:23676]
Member: UDP-N-acetylmuramoyl-tripeptide--D-alanyl-D-alanine ligase (EC 6.3.2.10). Genes: murF (AN218_21435, A0A1E7L092), murF (AN221_27820, A0A1E7LMF2), murF (AN221_11310, A0A1E7LX23)
  D-alanyl-D-alanine + UDP-N-acetyl-alpha-D-muramoyl-L-alanyl-gamma-D-glutamyl-meso-2,6-diaminopimelate + ATP = UDP-N-acetyl-alpha-D-muramoyl-L-alanyl-gamma-D-glutamyl-meso-2,6-diaminopimeloyl-D-alanyl-D-alanine + ADP + phosphate + H(+) [RHEA:28374]
Member: phospho-N-acetylmuramoyl-pentapeptide-transferase (EC 2.7.8.13). Genes: mraY (AN218_21440, A0A1E7L052), mraY (AN221_27815, A0A1E7LM83)
  UDP-N-acetyl-alpha-D-muramoyl-L-alanyl-gamma-D-glutamyl-meso-2,6-diaminopimeloyl-D-alanyl-D-alanine + di-trans,octa-cis-undecaprenyl phosphate = di-trans,octa-cis-undecaprenyl diphospho-N-acetyl-alpha-D-muramoyl-L-alanyl-D-glutamyl-meso-2,6-diaminopimeloyl-D-alanyl-D-alanine + UMP [RHEA:28386]
Member: undecaprenyldiphospho-muramoylpentapeptide beta-N-acetylglucosaminyltransferase (EC 2.4.1.227). Genes: murG (AN218_21455, A0A1E7L053), murG (AN221_43055, A0A1E7LEJ3), murG (AN221_27795, A0A1E7LM88)
  di-trans,octa-cis-undecaprenyl diphospho-N-acetyl-alpha-D-muramoyl-L-alanyl-D-glutamyl-meso-2,6-diaminopimeloyl-D-alanyl-D-alanine + UDP-N-acetyl-alpha-D-glucosamine = di-trans,octa-cis-undecaprenyl diphospho-[N-acetyl-alpha-D-glucosaminyl-(1->4)]-N-acetyl-alpha-D-muramoyl-L-alanyl-D-glutamyl-meso-2,6-diaminopimeloyl-D-alanyl-D-alanine + UDP + H(+) [RHEA:31227]
Member: lipid II isoglutaminyl synthase (glutamine-hydrolyzing) (EC 6.3.5.13); glutaminase (EC 3.5.1.2). Genes: gatD (AN218_27685, A0A1E7KW43), gatD (AN221_23505, A0A1E7LPK3)
  beta-D-GlcNAc-(1->4)-Mur2Ac(oyl-L-Ala-gamma-D-Glu-L-Lys-D-Ala-D-Ala)-di-trans,octa-cis-undecaprenyl diphosphate + L-glutamine + ATP + H2O = beta-D-GlcNAc-(1->4)-Mur2Ac(oyl-L-Ala-D-isoglutaminyl-L-Lys-D-Ala-D-Ala)-di-trans,octa-cis-undecaprenyl diphosphate + L-glutamate + ADP + phosphate + H(+) [RHEA:57928]
  L-glutamine + H2O = L-glutamate + NH4(+) [RHEA:15889]
Member: lipid II isoglutaminyl synthase (glutamine-hydrolyzing) (EC 6.3.5.13). Genes: murT (AN218_27690, A0A1E7KW10), murT (AN221_23510, A0A1E7LPL7)
  beta-D-GlcNAc-(1->4)-Mur2Ac(oyl-L-Ala-gamma-D-Glu-L-Lys-D-Ala-D-Ala)-di-trans,octa-cis-undecaprenyl diphosphate + L-glutamine + ATP + H2O = beta-D-GlcNAc-(1->4)-Mur2Ac(oyl-L-Ala-D-isoglutaminyl-L-Lys-D-Ala-D-Ala)-di-trans,octa-cis-undecaprenyl diphosphate + L-glutamate + ADP + phosphate + H(+) [RHEA:57928]
  beta-D-GlcNAc-(1->4)-Mur2Ac(oyl-L-Ala-gamma-D-Glu-L-Lys-D-Ala-D-Ala)-di-trans,octa-cis-undecaprenyl diphosphate + ATP = beta-D-GlcNAc-(1->4)-Mur2Ac(oyl-L-Ala-gamma-D-O-P-Glu-L-Lys-D-Ala-D-Ala)-di-trans,octa-cis-undecaprenyl diphosphate + ADP [RHEA:59488]
  beta-D-GlcNAc-(1->4)-Mur2Ac(oyl-L-Ala-gamma-D-O-P-Glu-L-Lys-D-Ala-D-Ala)-di-trans,octa-cis-undecaprenyl diphosphate + NH4(+) = beta-D-GlcNAc-(1->4)-Mur2Ac(oyl-L-Ala-D-isoglutaminyl-L-Lys-D-Ala-D-Ala)-di-trans,octa-cis-undecaprenyl diphosphate + phosphate + H(+) [RHEA:57932]
Other members. Genes: AN218_21430 (A0A1E7L043), AN218_20300 (A0A1E7L134), AN218_19270 (A0A1E7L1P2), AN218_09190 (A0A1E7L7W7), AN218_09185 (A0A1E7L7X6), AN218_07255 (A0A1E7L976), AN221_42615 (A0A1E7LEG6), AN221_42850 (A0A1E7LF91), AN221_42990 (A0A1E7LFT7), AN221_35150 (A0A1E7LJ65), AN221_28185 (A0A1E7LMG5), AN221_21025 (A0A1E7LQU5), AN221_21020 (A0A1E7LQV1), AN221_05075 (A0A1E7LZS3)

Pathway: peptidoglycan biosynthesis (cell wall biogenesis) in Streptomyces nanshensis.
